A KEGG organism pathway
Organism: Sulfuritalea hydrogenivorans (Prokaryotes > Bacteria > Betaproteobacteria > Sulfuritalea)
Genes are placed on KEGG's reference pathway by orthology. The organism may not use every step.

[Reactions]
1-(1-Alkenyl)-sn-glycero-3-phosphocholine => sn-Glycero-3-phosphocholine. 1-(1-Alkenyl)-sn-glycero-3-phosphocholine + H2O <=> Aldehyde + sn-Glycero-3-phosphocholine (R02745, EC 3.3.2.2). Catalysed by alkenylglycerophosphocholine hydrolase: SUTH_02011.
sn-Glycero-3-phosphoethanolamine => 1-(1-Alkenyl)-sn-glycero-3-phosphoethanolamine. 1-(1-Alkenyl)-sn-glycero-3-phosphoethanolamine + H2O <=> Aldehyde + sn-Glycero-3-phosphoethanolamine (R03415, EC 3.3.2.2). Catalysed by alkenylglycerophosphocholine hydrolase: SUTH_02011.

The pathway described above: Ether lipid metabolism - Sulfuritalea hydrogenivorans
KEGG pathway shd00565
Class: Metabolism > Lipid metabolism
